Alanine, aspartate and glutamate metabolism - Weissella ceti WS74
KEGG pathway wct00250
Organism: Weissella ceti WS74 (Prokaryotes > Bacteria > Bacilli > Weissella)
The steps and any description are KEGG's general ones. This genome's genes are matched to them by orthology.
Class: Metabolism > Amino acid metabolism

Reactions:
* L-Glutamate => L-Glutamine. ATP + L-Glutamate + Ammonia <=> ADP + Orthophosphate + L-Glutamine (R00253, EC 6.3.1.2). Catalysed by glutamine synthetase: WS74_1056.
* L-Glutamine => Ammonia + L-Glutamate. L-Glutamine + H2O <=> L-Glutamate + Ammonia (R00256, EC 3.5.1.2, 6.3.5.5). Catalysed by carbamoyl-phosphate synthase large subunit: WS74_0932, WS74_0216; carbamoyl-phosphate synthase small subunit: WS74_0933, WS74_0215; phosphoribosylformylglycinamidine synthase subunit PurQ / glutaminase: WS74_0684.
* L-Glutamine => Carbamoyl phosphate. 2 ATP + L-Glutamine + HCO3- + H2O <=> 2 ADP + Orthophosphate + L-Glutamate + Carbamoyl phosphate (R00575, EC 6.3.5.5). Catalysed by carbamoyl-phosphate synthase large subunit: WS74_0932, WS74_0216; carbamoyl-phosphate synthase small subunit: WS74_0933, WS74_0215.
* L-Glutamine => D-Glucosamine 6-phosphate. L-Glutamine + D-Fructose 6-phosphate <=> L-Glutamate + D-Glucosamine 6-phosphate (R00768, EC 2.6.1.16). Catalysed by glutamine---fructose-6-phosphate transaminase (isomerizing): WS74_0752.
* L-Glutamine => 5-Phosphoribosylamine. 5-Phosphoribosylamine + Diphosphate + L-Glutamate <=> L-Glutamine + 5-Phospho-alpha-D-ribose 1-diphosphate + H2O (R01072, EC 2.4.2.14). Catalysed by amidophosphoribosyltransferase: WS74_0682.
* L-Asparagine => L-Aspartate. L-Asparagine + H2O <=> L-Aspartate + Ammonia (R00485, EC 3.5.1.1). Catalysed by L-asparaginase: WS74_1278.
* L-Aspartate => N6-(1,2-Dicarboxyethyl)-AMP. GTP + IMP + L-Aspartate <=> GDP + Orthophosphate + N6-(1,2-Dicarboxyethyl)-AMP (R01135, EC 6.3.4.4). Catalysed by adenylosuccinate synthase: WS74_0115.
* N6-(1,2-Dicarboxyethyl)-AMP => Fumarate. N6-(1,2-Dicarboxyethyl)-AMP <=> Fumarate + AMP (R01083, EC 4.3.2.2). Catalysed by adenylosuccinate lyase: WS74_0930.
* L-Aspartate => N-Carbamoyl-L-aspartate. Carbamoyl phosphate + L-Aspartate <=> Orthophosphate + N-Carbamoyl-L-aspartate (R01397, EC 2.1.3.2). Catalysed by aspartate carbamoyltransferase catalytic subunit: WS74_0213.
